# Protein modification > lipidation > glycophosphatidylinositol (GPI) anchor addition > GPI pre-assembly > phosphoethanolamine transferase-I (PIG-N)

Organism: Panicum hallii
Source: MapMan bin assignment (PLAZA 5.0)

Genes assigned to this bin (1):
- Pahal.1G283200

Identifier: 18.3.4.1.6
Parent bin: Protein modification > lipidation > glycophosphatidylinositol (GPI) anchor addition > GPI pre-assembly
